Other types of O-glycan biosynthesis - Laccaria bicolor
KEGG pathway lbc00514
Organism: Laccaria bicolor (Eukaryotes > Fungi > Basidiomycetes > Agaricomycetes)
Genes are placed on KEGG's reference pathway by orthology. The organism may not use every step.
Class: Metabolism > Glycan biosynthesis and metabolism

Reactions
  Dolichyl phosphate D-mannose + [Protein]-L-serine <=> Dolichyl phosphate + G13027 (R07620, EC 2.4.1.109). Catalysed by dolichyl-phosphate-mannose-protein mannosyltransferase: LACBIDRAFT_236346, LACBIDRAFT_252233, LACBIDRAFT_292007.
  GDP-D-mannose + G13027 <=> GDP + G10737 (R09300, EC 2.4.1.-). Catalysed by alpha 1,2-mannosyltransferase: LACBIDRAFT_186002, LACBIDRAFT_187980, LACBIDRAFT_305994.
  GDP-D-mannose + G10737 <=> GDP + G10842 (R09301, EC 2.4.1.-). Catalysed by alpha 1,2-mannosyltransferase: LACBIDRAFT_186002, LACBIDRAFT_187980, LACBIDRAFT_305994.
